MapMan bin: Lipid metabolism > fatty acid biosynthesis > acetyl-CoA generation > plastidial pyruvate dehydrogenase complex > dihydrolipoamide acetyltransferase component E2
Species: Petunia axillaris
Database: MapMan bin assignment (PLAZA 5.0)
Identifier: 5.1.2.2.2
Parent bin: Lipid metabolism > fatty acid biosynthesis > acetyl-CoA generation > plastidial pyruvate dehydrogenase complex

Genes assigned to this bin (3):
- Peaxi162Scf00004g01917
- Peaxi162Scf00310g00822
- Peaxi162Scf00382g00217
